Butanoate metabolism - Halarcobacter bivalviorum
KEGG pathway hbv00650
Organism: Halarcobacter bivalviorum (Prokaryotes > Bacteria > Campylobacterota > Halarcobacter)
The steps and any description are KEGG's general ones. This genome's genes are matched to them by orthology.
Class: Metabolism > Carbohydrate metabolism

## Reactions
* Succinate <=> Fumarate. Quinone + Succinate <=> Hydroquinone + Fumarate (R02164, EC 1.3.5.1). Catalysed by succinate dehydrogenase flavoprotein subunit: frdA (ABIV_0324); succinate dehydrogenase iron-sulfur subunit: frdB (ABIV_0323); succinate dehydrogenase subunit C: frdC (ABIV_0325).
* Pyruvate => (S)-2-Acetolactate. (S)-2-Acetolactate + CO2 <=> 2 Pyruvate (R00226, EC 2.2.1.6). Catalysed by acetolactate synthase I/II/III large subunit: als (ABIV_0320), ilvI (ABIV_1345); acetolactate synthase I/III small subunit: ilvH (ABIV_1344).
* Pyruvate => Acetyl-CoA. 2 Reduced ferredoxin + Acetyl-CoA + CO2 + 2 H+ <=> 2 Oxidized ferredoxin + Pyruvate + CoA (R01196, EC 1.2.7.1, 1.2.7.11). Catalysed by 2-oxoglutarate/2-oxoacid ferredoxin oxidoreductase subunit alpha: oorA (ABIV_1654); 2-oxoglutarate/2-oxoacid ferredoxin oxidoreductase subunit beta: oorB (ABIV_1655); pyruvate-ferredoxin/flavodoxin oxidoreductase: por (ABIV_0170).
* Glutaconyl-1-CoA => Crotonoyl-CoA. Glutaconyl-1-CoA <=> Crotonoyl-CoA + CO2 (R03028, EC 1.3.8.6, 7.2.4.5). Catalysed by carboxybiotin decarboxylase: oadB1 (ABIV_1301), oadB2 (ABIV_2120).
